Gut microbiome atlas model msp_0204: Tryptophan metabolism
Organism: Clostridia bacterium UC5.1-1D10 / [Clostridium] sp. CAG:505 / Firmicutes bacterium CAG:466 (metagenomic species pangenome msp_0204)
7 reactions.
The model file names no subsystems; reactions are grouped by the subsystem or pathway that their identifiers have in BiGG, VMH, KEGG or MetaCyc, so a group may be only a fragment of its pathway.

- H2O + Formylanthranilate <-> Formate + H+ + Anthranilate in the cytosol. N-Formylanthranilate amidohydrolase (EC 3.5.1.9), no gene assigned.
- H2O + N-Formylkynurenine <-> Formate + H+ + L-Kynurenine in the cytosol. N-Formyl-L-kynurenine amidohydrolase (EC 3.5.1.9), no gene assigned.
- H2O + 5-Hydroxy-N-formylkynurenine <-> Formate + H+ + 5-Hydroxykynurenine in the cytosol. Aryl-formylamine amidohydrolase (EC 3.5.1.9), no gene assigned.
- H2O + NAD + Indoleacetaldehyde -> NADH + 2 H+ + Indoleacetate in the cytosol. Indole-3-acetaldehyde:NAD+ oxidoreductase (EC 1.2.1.3), no gene assigned.
- 2 H2O + 3-Indoleacetonitrile <-> NH3 + Indoleacetate in the cytosol. 3-Indoleacetonitrile aminohydrolase (EC 3.5.5.1), no gene assigned.
- H2O + Indole-3-acetamide -> NH3 + Indoleacetate in the cytosol. Indole-3-acetamide amidohydrolase (EC 3.5.1.4), no gene assigned.
- H2O + NAD + 5-Hydroxyindoleacetaldehyde -> NADH + 2 H+ + 5-Hydroxyindoleacetate in the cytosol. 5-Hydroxyindoleacetaldehyde:NAD+ oxidoreductase (EC 1.2.1.3), no gene assigned.